A KEGG organism pathway
Organism: Leptospira noguchii (Prokaryotes > Bacteria > Spirochaetota > Leptospira)
Genes are placed on KEGG's reference pathway by orthology. The organism may not use every step.

## Reaction sequence 1
1. Chorismate => Anthranilate. Chorismate + Ammonia <=> Anthranilate + Pyruvate + H2O (R00985, EC 4.1.3.27). Catalysed by anthranilate synthase component I: trpE (MAL08_15380); anthranilate synthase component II: MAL08_15385. Alternatively: Chorismate + L-Glutamine <=> Anthranilate + Pyruvate + L-Glutamate (R00986, EC 4.1.3.27). Catalysed by anthranilate synthase component I: trpE; anthranilate synthase component II: MAL08_15385.
2. Anthranilate <=> N-(5-Phospho-D-ribosyl)anthranilate. N-(5-Phospho-D-ribosyl)anthranilate + Diphosphate <=> Anthranilate + 5-Phospho-alpha-D-ribose 1-diphosphate (R01073, EC 2.4.2.18). Catalysed by anthranilate phosphoribosyltransferase: trpD (MAL08_05490).
3. N-(5-Phospho-D-ribosyl)anthranilate <=> 1-(2-Carboxyphenylamino)-1-deoxy-D-ribulose 5-phosphate (R03509, EC 5.3.1.24). Catalysed by phosphoribosylanthranilate isomerase: MAL08_09510.
4. 1-(2-Carboxyphenylamino)-1-deoxy-D-ribulose 5-phosphate <=> Indoleglycerol phosphate. 1-(2-Carboxyphenylamino)-1-deoxy-D-ribulose 5-phosphate <=> Indoleglycerol phosphate + CO2 + H2O (R03508, EC 4.1.1.48). Catalysed by indole-3-glycerol phosphate synthase: MAL08_13970.
5. Indoleglycerol phosphate <=> L-Tryptophan. L-Serine + Indoleglycerol phosphate <=> L-Tryptophan + D-Glyceraldehyde 3-phosphate + H2O (R02722, EC 4.2.1.20). Catalysed by tryptophan synthase alpha chain: trpA (MAL08_04915); tryptophan synthase beta chain: trpB (MAL08_04910).

## Reaction sequence 2 (genes listed for only part of it)
1. Phosphoenolpyruvate + D-Erythrose 4-phosphate => 2-Dehydro-3-deoxy-D-arabino-heptonate 7-phosphate. Phosphoenolpyruvate + D-Erythrose 4-phosphate + H2O <=> 2-Dehydro-3-deoxy-D-arabino-heptonate 7-phosphate + Orthophosphate (R01826, EC 2.5.1.54). Catalysed by 3-deoxy-7-phosphoheptulonate synthase: MAL08_01635.
2. 2-Dehydro-3-deoxy-D-arabino-heptonate 7-phosphate => 3-Dehydroquinate. 2-Dehydro-3-deoxy-D-arabino-heptonate 7-phosphate <=> 3-Dehydroquinate + Orthophosphate (R03083, EC 4.2.3.4). Catalysed by 3-dehydroquinate synthase: aroB (MAL08_18145).
3. 3-Dehydroquinate <=> 3-Dehydroshikimate. 3-Dehydroquinate <=> 3-Dehydroshikimate + H2O (R03084, EC 4.2.1.10). Catalysed by 3-dehydroquinate dehydratase I: MAL08_00210.
4. 3-Dehydroshikimate <=> Shikimate. Reaction R02413. No gene is listed for this step.
5. Shikimate => Shikimate 3-phosphate. ATP + Shikimate <=> ADP + Shikimate 3-phosphate (R02412, EC 2.7.1.71). Catalysed by shikimate kinase: MAL08_18685.
6. Shikimate 3-phosphate <=> 5-O-(1-Carboxyvinyl)-3-phosphoshikimate. Phosphoenolpyruvate + Shikimate 3-phosphate <=> Orthophosphate + 5-O-(1-Carboxyvinyl)-3-phosphoshikimate (R03460, EC 2.5.1.19). Catalysed by 3-phosphoshikimate 1-carboxyvinyltransferase: aroA (MAL08_06135).
7. 5-O-(1-Carboxyvinyl)-3-phosphoshikimate => Chorismate. 5-O-(1-Carboxyvinyl)-3-phosphoshikimate <=> Chorismate + Orthophosphate (R01714, EC 4.2.3.5). Catalysed by chorismate synthase: aroC (MAL08_00720).

## Reaction sequence 3
1. Chorismate <=> Prephenate (R01715, EC 5.4.99.5). Catalysed by chorismate mutase / prephenate dehydratase: pheA (MAL08_06125).
2. Prephenate <=> 3-(4-Hydroxyphenyl)pyruvate. Prephenate + NAD+ <=> 3-(4-Hydroxyphenyl)pyruvate + CO2 + NADH + H+ (R01728, EC 1.3.1.12). Catalysed by prephenate dehydrogenase: MAL08_06130.
3. 3-(4-Hydroxyphenyl)pyruvate <=> L-Tyrosine. L-Tyrosine + 2-Oxoglutarate <=> 3-(4-Hydroxyphenyl)pyruvate + L-Glutamate (R00734, EC 2.6.1.1, 2.6.1.9). Catalysed by aspartate aminotransferase: MAL08_09595; histidinol-phosphate aminotransferase: hisC (MAL08_05845).

## Further reactions
Prephenate => Phenylpyruvate. Prephenate <=> Phenylpyruvate + H2O + CO2 (R01373, EC 4.2.1.51). Catalysed by chorismate mutase / prephenate dehydratase: pheA.
Phenylpyruvate <=> L-Phenylalanine. L-Phenylalanine + 2-Oxoglutarate <=> Phenylpyruvate + L-Glutamate (R00694, EC 2.6.1.1, 2.6.1.9). Catalysed by aspartate aminotransferase: MAL08_09595; histidinol-phosphate aminotransferase: hisC.
L-Arogenate => L-Phenylalanine. L-Arogenate <=> L-Phenylalanine + H2O + CO2 (R00691, EC 4.2.1.51). Catalysed by chorismate mutase / prephenate dehydratase: pheA.
Indoleglycerol phosphate <=> Indole. Indoleglycerol phosphate <=> Indole + D-Glyceraldehyde 3-phosphate (R02340, EC 4.2.1.20). Catalysed by tryptophan synthase alpha chain: trpA; tryptophan synthase beta chain: trpB.
Indole => L-Tryptophan. L-Serine + Indole <=> L-Tryptophan + H2O (R00674, EC 4.2.1.20). Catalysed by tryptophan synthase alpha chain: trpA; tryptophan synthase beta chain: trpB.

The pathway described above: Phenylalanine, tyrosine and tryptophan biosynthesis - Leptospira noguchii
KEGG pathway lno00400
Class: Metabolism > Amino acid metabolism

## Modules complete in this genome
Tryptophan biosynthesis, chorismate => tryptophan (M00023)
